GRMZM2G058518 targets
Zea mays, PlantRegMap

Family: NAC
Method: promoter motif matches that lie in conserved elements or pass the FunTFBS conservation filter

Targets with a functional binding site (FunTFBS) (13):
GRMZM2G107065 GRMZM2G362174 GRMZM2G126367 GRMZM2G066716 GRMZM2G017365 GRMZM2G703807 AC212225.3_FG002 GRMZM2G590885 GRMZM2G103013 GRMZM2G017249 GRMZM2G484878 AC225173.3_FG002 GRMZM2G399644

Targets with a motif in a conserved element (62):
AC210809.4_FG006, AC211166.5_FG009, AC235543.1_FG002, GRMZM2G004177, GRMZM2G007426, GRMZM2G007713, GRMZM2G013038, GRMZM2G014395, GRMZM2G014594, GRMZM2G020799, GRMZM2G025366, GRMZM2G032594, GRMZM2G044055, GRMZM2G050172, GRMZM2G053690, GRMZM2G057283, GRMZM2G060349, GRMZM2G062495, GRMZM2G066225, GRMZM2G068398, GRMZM2G077562, GRMZM2G077842, GRMZM2G081114, GRMZM2G081406, GRMZM2G092923,
GRMZM2G100700, GRMZM2G101472, GRMZM2G103250, GRMZM2G103873, GRMZM2G115578, GRMZM2G122846, GRMZM2G129031, GRMZM2G135062, GRMZM2G137541, GRMZM2G139349, GRMZM2G154499, GRMZM2G169681, GRMZM2G177878, GRMZM2G306625, GRMZM2G307400, GRMZM2G309747, GRMZM2G314656, GRMZM2G315893, GRMZM2G320827, GRMZM2G353026, GRMZM2G380881, GRMZM2G401515, GRMZM2G402211, GRMZM2G420899, GRMZM2G426556,
GRMZM2G429241, GRMZM2G429992, GRMZM2G435993, GRMZM2G451769, GRMZM2G475971, GRMZM2G556600, GRMZM5G837743, GRMZM5G838938, GRMZM5G843571, GRMZM5G863029, GRMZM5G884600, MIR166h
